Organism: Zostera marina
Source: PlantRegMap
Method: promoter scan with the factor's binding motif, no further support

Genes with the motif in their promoter (552):
Zosma14g00960 Zosma46g00590 Zosma3g01420 Zosma56g01370 Zosma91g00510 Zosma94g00020 Zosma54g00720 Zosma605g00040 Zosma9g00180 Zosma107g00490 Zosma116g00850 Zosma72g00080 Zosma99g00440 Zosma95g00350 Zosma26g00230 Zosma11g00390 Zosma333g00040 Zosma11g00610 Zosma132g00510 Zosma132g00480 Zosma155g00190 Zosma324g00280 Zosma48g00370 Zosma5g02870 Zosma191g00090
Zosma5g01550 Zosma186g00240 Zosma3g01670 Zosma214g00280 Zosma114g00250 Zosma208g00280 Zosma18g01320 Zosma87g00510 Zosma4g01510 Zosma57g00230 Zosma10g01260 Zosma1g00040 Zosma324g00190 Zosma92g00470 Zosma294g00050 Zosma92g00400 Zosma13g01200 Zosma379g00070 Zosma201g00180 Zosma234g00070 Zosma160g00060 Zosma43g00420 Zosma88g00260 Zosma9g00420 Zosma99g00680
Zosma28g01180 Zosma120g00120 Zosma53g00630 Zosma166g00640 Zosma192g00530 Zosma4g01830 Zosma253g00050 Zosma137g00190 Zosma103g00900 Zosma63g00450 Zosma170g00020 Zosma16g00700 Zosma67g00380 Zosma5g01340 Zosma290g00050 Zosma3791g00010 Zosma50g01100 Zosma60g00240 Zosma106g00600 Zosma248g00350 Zosma8g00040 Zosma164g00070 Zosma177g00280 Zosma20g01280 Zosma41g00950
Zosma159g00220 Zosma74g00530 Zosma5g01400 Zosma165g00280 Zosma50g00660 Zosma199g00340 Zosma1g02980 Zosma37g01410 Zosma415g00080 Zosma90g00090 Zosma44g01030 Zosma27g01420 Zosma7g00810 Zosma165g00270 Zosma431g00030 Zosma267g00250 Zosma203g00350 Zosma244g00110 Zosma156g00140 Zosma23g00810 Zosma91g00180 Zosma313g00100 Zosma49g01100 Zosma125g00550 Zosma101g00670
Zosma17g00340 Zosma109g00070 Zosma331g00150 Zosma86g00480 Zosma14g00610 Zosma95g00030 Zosma50g00800 Zosma269g00050 Zosma162g00070 Zosma66g00550 Zosma7g01250 Zosma474g00070 Zosma8g01500 Zosma41g00790 Zosma81g00960 Zosma190g00010 Zosma118g00150 Zosma460g00050 Zosma148g00200 Zosma35g00470 Zosma112g00180 Zosma42g01300 Zosma75g00600 Zosma6g01970 Zosma83g00190
Zosma2g02330 Zosma154g00080 Zosma2g01750 Zosma153g00280 Zosma164g00140 Zosma117g00870 Zosma2g02820 Zosma109g00370 Zosma137g00400 Zosma74g00390 Zosma15g00460 Zosma107g00070 Zosma324g00020 Zosma128g00190 Zosma23g01260 Zosma89g00540 Zosma65g00980 Zosma401g00210 Zosma86g00080 Zosma11g00650 Zosma42g00640 Zosma249g00200 Zosma85g00050 Zosma39g00630 Zosma379g00080
Zosma5g01200 Zosma5g02080 Zosma401g00170 Zosma294g00040 Zosma35g00700 Zosma193g00370 Zosma155g00360 Zosma106g00490 Zosma4g00370 Zosma25g01330 Zosma191g00040 Zosma48g00250 Zosma33g00230 Zosma552g00060 Zosma74g00820 Zosma137g00140 Zosma251g00270 Zosma9g00280 Zosma114g00680 Zosma38g00800 Zosma180g00220 Zosma474g00090 Zosma107g00480 Zosma114g00690 Zosma100g00150
Zosma124g00160 Zosma101g00560 Zosma159g00490 Zosma291g00240 Zosma11g00280 Zosma440g00110 Zosma187g00090 Zosma164g00240 Zosma33g00510 Zosma23g00830 Zosma231g00060 Zosma105g00160 Zosma38g00860 Zosma85g00060 Zosma208g00120 Zosma123g00540 Zosma10g01300 Zosma253g00110 Zosma27g01330 Zosma226g00190 Zosma6g01500 Zosma188g00190 Zosma87g00330 Zosma5g01540 Zosma255g00050
Zosma241g00200 Zosma173g00010 Zosma226g00200 Zosma140g00040 Zosma59g00530 Zosma248g00240 Zosma155g00100 Zosma81g00190 Zosma418g00100 Zosma298g00060 Zosma206g00290 Zosma51g00390 Zosma161g00480 Zosma330g00100 Zosma38g00310 Zosma146g00220 Zosma10g00820 Zosma277g00130 Zosma12g00060 Zosma92g00040 Zosma12g00750 Zosma58g00670 Zosma31g01260 Zosma81g01090 Zosma6g00220
Zosma97g00400 Zosma7g01350 Zosma87g00810 Zosma289g00400 Zosma101g00460 Zosma96g00070 Zosma33g00290 Zosma92g00460 Zosma3g00030 Zosma315g00020 Zosma101g00270 Zosma26g00220 Zosma50g01090 Zosma299g00030 Zosma66g00540 Zosma296g00090 Zosma238g00020 Zosma60g00570 Zosma25g01490 Zosma137g00500 Zosma217g00270 Zosma41g00300 Zosma52g00150 Zosma136g00300 Zosma78g00550
Zosma29g01410 Zosma192g00290 Zosma1694g00020 Zosma259g00090 Zosma49g00910 Zosma221g00120 Zosma433g00010 Zosma83g00020 Zosma26g00910 Zosma167g00030 Zosma203g00180 Zosma25g01320 Zosma70g00580 Zosma117g00720 Zosma38g00320 Zosma92g00020 Zosma90g00270 Zosma39g00590 Zosma2g00490 Zosma3g01730 Zosma35g00520 Zosma91g00520 Zosma18g00780 Zosma11g01120 Zosma573g00080
Zosma262g00090 Zosma5g02600 Zosma88g00040 Zosma74g00810 Zosma93g00730 Zosma53g00940 Zosma17g00400 Zosma30g00140 Zosma93g00970 Zosma180g00240 Zosma25g00380 Zosma41g01320 Zosma133g00590 Zosma93g00790 Zosma95g00180 Zosma5g01390 Zosma49g00410 Zosma27g00040 Zosma318g00070 Zosma86g00590 Zosma161g00270 Zosma8g00490 Zosma49g01010 Zosma281g00040 Zosma5g01310
Zosma11g00130 Zosma264g00320 Zosma24g00790 Zosma9g00270 Zosma262g00110 Zosma267g00050 Zosma143g00150 Zosma58g00530 Zosma8g00250 Zosma99g00110 Zosma50g00040 Zosma418g00160 Zosma2g02890 Zosma278g00210 Zosma140g00260 Zosma117g00810 Zosma132g00520 Zosma14g00510 Zosma25g00250 Zosma970g00030 Zosma207g00020 Zosma1g03850 Zosma37g01400 Zosma146g00410 Zosma133g00570
Zosma58g00330 Zosma418g00170 Zosma5g02320 Zosma409g00020 Zosma542g00030 Zosma42g01320 Zosma166g00270 Zosma92g00030 Zosma4g00630 Zosma74g00520 Zosma133g00390 Zosma52g01010 Zosma1g02840 Zosma6g01940 Zosma116g00040 Zosma314g00090 Zosma33g00590 Zosma39g00270 Zosma14g00720 Zosma2g02430 Zosma80g00420 Zosma69g00100 Zosma198g00130 Zosma165g00150 Zosma222g00260
Zosma256g00110 Zosma413g00060 Zosma264g00300 Zosma130g00160 Zosma85g01020 Zosma82g00690 Zosma1g01600 Zosma113g00400 Zosma2g02460 Zosma258g00240 Zosma166g00170 Zosma91g00280 Zosma47g00500 Zosma93g00210 Zosma189g00060 Zosma52g01190 Zosma168g00030 Zosma100g00080 Zosma33g01010 Zosma6g00670 Zosma18g00540 Zosma294g00130 Zosma177g00260 Zosma35g00710 Zosma237g00150
Zosma257g00050 Zosma10g01090 Zosma54g00500 Zosma1g02910 Zosma70g00510 Zosma171g00210 Zosma9g00330 Zosma111g00330 Zosma16g00680 Zosma33g00450 Zosma104g00460 Zosma108g00210 Zosma96g00710 Zosma44g01060 Zosma317g00100 Zosma187g00120 Zosma116g00320 Zosma112g00480 Zosma68g00660 Zosma30g00800 Zosma20g01270 Zosma34g00760 Zosma22g00700 Zosma149g00320 Zosma22g00870
Zosma125g00600 Zosma44g00910 Zosma4g00120 Zosma39g00180 Zosma96g00550 Zosma66g00580 Zosma41g00070 Zosma166g00650 Zosma224g00120 Zosma213g00030 Zosma120g00110 Zosma208g00370 Zosma356g00190 Zosma148g00190 Zosma345g00150 Zosma159g00100 Zosma8g00310 Zosma35g00300 Zosma16g00660 Zosma39g00540 Zosma137g00220 Zosma10g00550 Zosma42g00510 Zosma5g00860 Zosma1g02670
Zosma67g00090 Zosma68g00140 Zosma48g00690 Zosma398g00010 Zosma154g00070 Zosma86g00160 Zosma28g01140 Zosma143g00070 Zosma25g01190 Zosma168g00020 Zosma54g00710 Zosma47g00360 Zosma78g00620 Zosma23g01350 Zosma259g00250 Zosma112g00590 Zosma159g00390 Zosma35g00510 Zosma75g00150 Zosma31g00590 Zosma82g00970 Zosma28g00900 Zosma87g00980 Zosma39g00700 Zosma340g00120
Zosma313g00260 Zosma49g01020 Zosma28g00890 Zosma58g00340 Zosma168g00040 Zosma70g00360 Zosma207g00260 Zosma10g00040 Zosma103g00890 Zosma241g00270 Zosma345g00220 Zosma14g00520 Zosma63g00600 Zosma180g00190 Zosma53g00920 Zosma30g00940 Zosma50g00110 Zosma87g00210 Zosma2g02880 Zosma350g00060 Zosma208g00460 Zosma119g00280 Zosma114g00340 Zosma554g00020 Zosma9g01320
Zosma114g00930 Zosma122g00750 Zosma78g00640 Zosma6g01570 Zosma38g00500 Zosma10g00760 Zosma218g00180 Zosma27g00030 Zosma23g00160 Zosma85g00170 Zosma56g00920 Zosma41g00120 Zosma126g00200 Zosma193g00510 Zosma246g00070 Zosma161g00870 Zosma33g00270 Zosma67g00650 Zosma366g00060 Zosma143g00090 Zosma164g00130 Zosma400g00070 Zosma400g00040 Zosma140g00250 Zosma146g00480
Zosma293g00080 Zosma33g00410 Zosma49g01030 Zosma70g00030 Zosma3g02090 Zosma53g00080 Zosma21g00770 Zosma185g00010 Zosma22g00970 Zosma2g03470 Zosma91g00340 Zosma87g00270 Zosma133g00190 Zosma289g00340 Zosma64g00390 Zosma2g02770 Zosma56g00650 Zosma114g00070 Zosma7g00240 Zosma31g01250 Zosma141g00310 Zosma171g00560 Zosma30g00950 Zosma52g00920 Zosma310g00150
Zosma54g00050 Zosma11g01190 Zosma38g01240 Zosma291g00110 Zosma19g00850 Zosma287g00060 Zosma114g00350 Zosma160g00420 Zosma196g00450 Zosma16g00580 Zosma80g00560 Zosma90g00280 Zosma264g00030 Zosma120g00160 Zosma13g00690 Zosma98g00100 Zosma99g00760 Zosma6g01600 Zosma166g00500 Zosma7g00530 Zosma97g00130 Zosma70g00500 Zosma89g00840 Zosma552g00050 Zosma296g00100
Zosma187g00250 Zosma349g00120

Regulon: Zosma11g01120 targets
